# External stimuli response > pathogen > defense mechanisms > defensin activities > defensin (PDF2)

Organism: Solanum lycopersicum
Source: MapMan bin assignment (PLAZA 5.0)

Genes assigned to this bin (16):
- LOC101248836 (defensin-like protein)
- Solyc11g006260.2
- LOC101263528 (defensin-like protein 1)
- Solyc07g007755.1
- TPP3 (defensin TPP3)
- Solyc09g074440.3
- Solyc04g072470.4
- Solyc07g016120.3
- LOC101255212 (defensin-like protein)
- Solyc07g007730.4
- Solyc07g150108.1
- Solyc07g007710.4
- LOC101249140 (defensin-like protein)
- LOC101255877 (defensin Ec-AMP-D2-like)
- Solyc11g006950.3
- TGAS118 (gamma-thionin)

Identifier: 26.9.3.2.2
Parent bin: External stimuli response > pathogen > defense mechanisms > defensin activities
